(R)-pantothenate biosynthesis in Enteroscipio rubneri

Class: Cofactor biosynthesis. Proteins placed by automatic annotation (unreviewed entries).

Sub-pathway: (R)-pantoate from 3-methyl-2-oxobutanoate
Step 2 of 2: 2-dehydropantoate 2-reductase (EC 1.1.1.169). Genes: C2L71_02745 (A0A2K2UDS2)
  (R)-pantoate + NADP(+) = 2-dehydropantoate + NADPH + H(+) [RHEA:16233]
